Wrap73
Organism: Mus musculus (translated from human by orthology)
Evidence: text mining, prediction, high-throughput screens or automatic expansion of pathway diagrams; not curated as such by hand
Identifier: Q9JM98
Protein name: WD repeat-containing protein WRAP73

Text-mined or predicted regulation:
1. Ctcf (Transcriptional repressor CTCF) regulates transcription of Wrap73 [PAZAR, DoRothEA confidence D; PMID 20219941]
2. E2f4 (Transcription factor E2F4) regulates transcription of Wrap73 [ARACNe-GTEx, PAZAR, DoRothEA confidence D; PMID 21247883]
3. Ets1 (Protein C-ets-1) regulates transcription of Wrap73 [PAZAR, DoRothEA confidence D; PMID 20019798]
4. Transcription factors without a cited paper, each regulates transcription of Wrap73: Batf, Zeb1 [ENCODE-proximal]; E2f2 [RegNetwork, TRED, DoRothEA confidence D]; Egr1, Esr1, Fos, Sox2, Stat1, Tfap2c [PAZAR, DoRothEA confidence D]; Zbtb33 [ReMap, DoRothEA confidence D]